UDP-N-acetyl-alpha-D-glucosamine biosynthesis in Liquorilactobacillus sucicola DSM 21376 = JCM 15457

Class: Nucleotide-sugar biosynthesis. Proteins placed by automatic annotation (unreviewed entries).

Sub-pathway: UDP-N-acetyl-alpha-D-glucosamine from N-acetyl-alpha-D-glucosamine 1-phosphate
Step 1 of 1: UDP-N-acetylglucosamine diphosphorylase (EC 2.7.7.23); glucosamine-1-phosphate N-acetyltransferase (EC 2.3.1.157). Genes: glmU (FD15_GL000031, A0A023CZJ2)
  N-acetyl-alpha-D-glucosamine 1-phosphate + UTP + H(+) = UDP-N-acetyl-alpha-D-glucosamine + diphosphate [RHEA:13509]
  alpha-D-glucosamine 1-phosphate + acetyl-CoA = N-acetyl-alpha-D-glucosamine 1-phosphate + CoA + H(+) [RHEA:13725]
